Folate biosynthesis in Lacinutrix sp. 5H-3-7-4
Subsystem of KBase model GCF_000211855.2, a genome-scale metabolic model of Lacinutrix sp. 5H-3-7-4. It holds 16 reactions and 13 genes.
The model file names no subsystems; reactions are grouped by the subsystem or pathway that their identifiers have in BiGG, VMH, KEGG or MetaCyc, so a group may be only a fragment of its pathway.

1. 5,6,7,8-tetrahydrobiopterin:NAD+ oxidoreductase, EC 1.5.1.34, 1.6.99.7
   NADH + H+ + Dihydrobiopterin ⇌ NAD + Tetrahydrobiopterin  (cytosol)
   Genes: LACAL_RS12390

2. 5,6,7,8-tetrahydrobiopterin:NADP+ oxidoreductase, EC 1.5.1.34
   NADPH + H+ + Dihydrobiopterin ⇌ NADP + Tetrahydrobiopterin  (cytosol)
   Genes: LACAL_RS12390

3. chorismate:L-glutamine aminotransferase, EC 2.6.1.85
   L-Glutamine + Chorismate ⇌ L-Glutamate + ADC  (cytosol)
   Genes: LACAL_RS08740 or LACAL_RS08740 or LACAL_RS11240

4. 7,8-dihydropteroate:L-glutamate ligase (ADP-forming), EC 6.3.2.12, 6.3.2.17
   ATP + L-Glutamate + Dihydropteroate → ADP + Phosphate + H+ + Dihydrofolate  (cytosol)
   Genes: LACAL_RS08450

5. Tetrahydrofolate:L-glutamate gamma-ligase (ADP-forming), EC 6.3.2.17
   ATP + L-Glutamate + Tetrahydrofolate → ADP + Phosphate + H+ + THF-L-glutamate  (cytosol)
   Genes: LACAL_RS08450

6. 4-amino-4-deoxychorismate pyruvate-lyase, EC 4.1.3.38
   ADC → Pyruvate + H+ + ABEE  (cytosol)
   Genes: LACAL_RS10790

7. 2-amino-4-hydroxy-6-hydroxymethyl-7,8-dihydropteridine-diphosphate:4-aminobenzoate 2-amino-4-hydroxydihydropteridine-6-methenyltransferase, EC 2.5.1.15
   ABEE + 2-Amino-4-hydroxy-6-hydroxymethyl-7-8-dihydropteridinediphosphate → PPi + H+ + Dihydropteroate  (cytosol)
   Genes: LACAL_RS01715

8. 2-amino-4-hydroxy-6-hydroxymethyl-7,8-dihydropteridine:4-aminobenzoate 2-amino-4-hydroxydihydropteridine-6-methenyltransferase, EC 2.5.1.15
   ABEE + 6-hydroxymethyl dihydropterin ⇌ H2O + Dihydropteroate  (cytosol)
   Genes: LACAL_RS01715

9. GTP 8,9-hydrolase, EC 3.5.4.16
   H2O + GTP → Formamidopyrimidine nucleoside triphosphate  (cytosol)
   Genes: LACAL_RS01790 and LACAL_RS13105

10. formamidopyrimidine nucleoside triphosphate amidohydrolase, EC 3.5.4.16
   H2O + Formamidopyrimidine nucleoside triphosphate ⇌ Formate + H+ + 2,5-Diaminopyrimidine nucleoside triphosphate  (cytosol)
   Genes: LACAL_RS01790 and LACAL_RS13105

11. 2,5-Diaminopyrimidine nucleoside triphosphate mutase, EC 3.5.4.16
   2,5-Diaminopyrimidine nucleoside triphosphate ⇌ 2,5-Diamino-6-(5'-triphosphoryl-3',4'-trihydroxy-2'-oxopentyl)- amino-4-oxopyrimidine  (cytosol)
   Genes: LACAL_RS01790 and LACAL_RS13105

12. 2-Amino-4-hydroxy-6-(erythro-1,2,3-trihydroxypropyl) dihydropteridine triphosphate hydrolase, EC 3.5.4.16
   2,5-Diamino-6-(5'-triphosphoryl-3',4'-trihydroxy-2'-oxopentyl)- amino-4-oxopyrimidine → H2O + 7,8-Dihydroneopterin 3'-triphosphate  (cytosol)
   Genes: LACAL_RS01790 and LACAL_RS13105

13. 2-amino-4-hydroxy-6-(erythro-1,2,3-trihydroxypropyl) dihydropteridine triphosphate lyase, EC 4.2.3.12
   7,8-Dihydroneopterin 3'-triphosphate ⇌ Triphosphate + 6-Pyruvoyltetrahydropterin  (cytosol)
   Genes: LACAL_RS09255

14. 2-Amino-4-hydroxy-6-(erythro-1,2,3-trihydroxypropyl) dihydropteridine triphosphate phosphohydrolase (alkaline optimum), EC 3.1.3.1
   3 H2O + 7,8-Dihydroneopterin 3'-triphosphate → 3 Phosphate + 3 H+ + Dihydroneopterin  (cytosol)
   Genes: LACAL_RS08560 and LACAL_RS08000

15. 2-amino-4-hydroxy-6-(D-erythro-1,2,3-trihydroxypropyl)-7,8-dihydropteridine glycolaldehyde-lyase, EC 4.1.2.25
   Dihydroneopterin ⇌ Glycolaldehyde + 6-hydroxymethyl dihydropterin  (cytosol)
   Genes: LACAL_RS05010

16. ATP:2-amino-4-hydroxy-6-hydroxymethyl-7,8-dihydropteridine 6'-pyrophosphotransferase, EC 2.7.6.3
   ATP + 6-hydroxymethyl dihydropterin ⇌ AMP + H+ + 2-Amino-4-hydroxy-6-hydroxymethyl-7-8-dihydropteridinediphosphate  (cytosol)
   Genes: LACAL_RS07165

Genes: LACAL_RS01715, LACAL_RS05010, LACAL_RS01790, LACAL_RS13105, LACAL_RS07165, LACAL_RS09255, LACAL_RS08560, LACAL_RS08000, LACAL_RS12390, LACAL_RS10790, LACAL_RS08740, LACAL_RS11240, LACAL_RS08450